Zebrafish-GEM: Transport reactions (part 9 of 23)
Organism: Danio rerio
3972 reactions and 510 genes.

1121. transport of prostaglandin C2 (cytosol to extracellular) (MAR06179)
   HCO3- [cytosol] + prostaglandin C2 [extracellular] + S-glutathionyl-2-4-dinitrobenzene [cytosol] <=> HCO3- [extracellular] + prostaglandin C2 [cytosol] + S-glutathionyl-2-4-dinitrobenzene [extracellular]
   Genes: slco1d1 or slco1e1
   Evidence: PMID 14579113, 11076396

1122. transport of prostaglandin C2 (cytosol to extracellular) (MAR06180)
   HCO3- [cytosol] + prostaglandin C2 [extracellular] + S-glutathionyl-ethacrynic acid [cytosol] <=> HCO3- [extracellular] + prostaglandin C2 [cytosol] + S-glutathionyl-ethacrynic acid [extracellular]
   Genes: slco1d1 or slco1e1
   Evidence: PMID 14579113, 11076396

1123. transport of prostaglandin D1 (cytosol to extracellular) (MAR06182)
   HCO3- [cytosol] + prostaglandin D1 [extracellular] + S-glutathionyl-2-4-dinitrobenzene [cytosol] <=> HCO3- [extracellular] + prostaglandin D1 [cytosol] + S-glutathionyl-2-4-dinitrobenzene [extracellular]
   Genes: slco1d1 or slco1e1
   Evidence: PMID 14579113, 11076396

1124. transport of prostaglandin D1 (cytosol to extracellular) (MAR06183)
   HCO3- [cytosol] + prostaglandin D1 [extracellular] + S-glutathionyl-ethacrynic acid [cytosol] <=> HCO3- [extracellular] + prostaglandin D1 [cytosol] + S-glutathionyl-ethacrynic acid [extracellular]
   Genes: slco1d1 or slco1e1
   Evidence: PMID 14579113, 11076396

1125. transport of prostaglandin D2 (cytosol to extracellular) (MAR06185)
   HCO3- [cytosol] + prostaglandin D2 [extracellular] + S-glutathionyl-2-4-dinitrobenzene [cytosol] <=> HCO3- [extracellular] + prostaglandin D2 [cytosol] + S-glutathionyl-2-4-dinitrobenzene [extracellular]
   Genes: slco1d1 or slco1e1
   Evidence: PMID 14579113, 11076396

1126. transport of prostaglandin D2 (cytosol to extracellular) (MAR06186)
   HCO3- [cytosol] + prostaglandin D2 [extracellular] + S-glutathionyl-ethacrynic acid [cytosol] <=> HCO3- [extracellular] + prostaglandin D2 [cytosol] + S-glutathionyl-ethacrynic acid [extracellular]
   Genes: slco1d1 or slco1e1
   Evidence: PMID 14579113, 11076396

1127. transport of prostaglandin D3 (cytosol to extracellular) (MAR06188)
   HCO3- [cytosol] + prostaglandin D3 [extracellular] + S-glutathionyl-2-4-dinitrobenzene [cytosol] <=> HCO3- [extracellular] + prostaglandin D3 [cytosol] + S-glutathionyl-2-4-dinitrobenzene [extracellular]
   Genes: slco1d1 or slco1e1
   Evidence: PMID 14579113, 11076396

1128. transport of prostaglandin D3 (cytosol to extracellular) (MAR06189)
   HCO3- [cytosol] + prostaglandin D3 [extracellular] + S-glutathionyl-ethacrynic acid [cytosol] <=> HCO3- [extracellular] + prostaglandin D3 [cytosol] + S-glutathionyl-ethacrynic acid [extracellular]
   Genes: slco1d1 or slco1e1
   Evidence: PMID 14579113, 11076396

1129. transport of prostaglandin E1 (cytosol to extracellular) (MAR06191)
   HCO3- [cytosol] + prostaglandin E1 [extracellular] + S-glutathionyl-2-4-dinitrobenzene [cytosol] <=> HCO3- [extracellular] + prostaglandin E1 [cytosol] + S-glutathionyl-2-4-dinitrobenzene [extracellular]
   Genes: slco1d1 or slco1e1
   Evidence: PMID 14579113, 11076396

1130. transport of prostaglandin E1 (cytosol to extracellular) (MAR06192)
   HCO3- [cytosol] + prostaglandin E1 [extracellular] + S-glutathionyl-ethacrynic acid [cytosol] <=> HCO3- [extracellular] + prostaglandin E1 [cytosol] + S-glutathionyl-ethacrynic acid [extracellular]
   Genes: slco1d1 or slco1e1
   Evidence: PMID 14579113, 11076396

1131. transport of prostaglandin E3 (cytosol to extracellular) (MAR06194)
   HCO3- [cytosol] + prostaglandin E3 [extracellular] + S-glutathionyl-2-4-dinitrobenzene [cytosol] <=> HCO3- [extracellular] + prostaglandin E3 [cytosol] + S-glutathionyl-2-4-dinitrobenzene [extracellular]
   Genes: slco1d1 or slco1e1
   Evidence: PMID 14579113, 11076396

1132. transport of prostaglandin E3 (cytosol to extracellular) (MAR06195)
   HCO3- [cytosol] + prostaglandin E3 [extracellular] + S-glutathionyl-ethacrynic acid [cytosol] <=> HCO3- [extracellular] + prostaglandin E3 [cytosol] + S-glutathionyl-ethacrynic acid [extracellular]
   Genes: slco1d1 or slco1e1
   Evidence: PMID 14579113, 11076396

1133. transport of prostaglandin F1alpha (cytosol to extracellular) (MAR06197)
   HCO3- [cytosol] + prostaglandin F1alpha [extracellular] + S-glutathionyl-2-4-dinitrobenzene [cytosol] <=> HCO3- [extracellular] + prostaglandin F1alpha [cytosol] + S-glutathionyl-2-4-dinitrobenzene [extracellular]
   Genes: slco1d1 or slco1e1
   Evidence: PMID 14579113, 11076396

1134. transport of prostaglandin F1alpha (cytosol to extracellular) (MAR06198)
   HCO3- [cytosol] + prostaglandin F1alpha [extracellular] + S-glutathionyl-ethacrynic acid [cytosol] <=> HCO3- [extracellular] + prostaglandin F1alpha [cytosol] + S-glutathionyl-ethacrynic acid [extracellular]
   Genes: slco1d1 or slco1e1
   Evidence: PMID 14579113, 11076396

1135. transport of prostaglandin F2alpha (cytosol to extracellular) (MAR06200)
   HCO3- [cytosol] + prostaglandin F2alpha [extracellular] + S-glutathionyl-2-4-dinitrobenzene [cytosol] <=> HCO3- [extracellular] + prostaglandin F2alpha [cytosol] + S-glutathionyl-2-4-dinitrobenzene [extracellular]
   Genes: slco1d1 or slco1e1
   Evidence: PMID 14579113, 11076396

1136. transport of prostaglandin F2alpha (cytosol to extracellular) (MAR06201)
   HCO3- [cytosol] + prostaglandin F2alpha [extracellular] + S-glutathionyl-ethacrynic acid [cytosol] <=> HCO3- [extracellular] + prostaglandin F2alpha [cytosol] + S-glutathionyl-ethacrynic acid [extracellular]
   Genes: slco1d1 or slco1e1
   Evidence: PMID 14579113, 11076396

1137. transport of prostaglandin F2beta (cytosol to extracellular) (MAR06203)
   HCO3- [cytosol] + prostaglandin F2beta [extracellular] + S-glutathionyl-2-4-dinitrobenzene [cytosol] <=> HCO3- [extracellular] + prostaglandin F2beta [cytosol] + S-glutathionyl-2-4-dinitrobenzene [extracellular]
   Genes: slco1d1 or slco1e1
   Evidence: PMID 14579113, 11076396

1138. transport of prostaglandin F2beta (cytosol to extracellular) (MAR06204)
   HCO3- [cytosol] + prostaglandin F2beta [extracellular] + S-glutathionyl-ethacrynic acid [cytosol] <=> HCO3- [extracellular] + prostaglandin F2beta [cytosol] + S-glutathionyl-ethacrynic acid [extracellular]
   Genes: slco1d1 or slco1e1
   Evidence: PMID 14579113, 11076396

1139. transport of prostaglandin G2 (cytosol to extracellular) (MAR06206)
   HCO3- [cytosol] + prostaglandin G2 [extracellular] + S-glutathionyl-2-4-dinitrobenzene [cytosol] <=> HCO3- [extracellular] + prostaglandin G2 [cytosol] + S-glutathionyl-2-4-dinitrobenzene [extracellular]
   Genes: slco1d1 or slco1e1
   Evidence: PMID 14579113, 11076396

1140. transport of prostaglandin G2 (cytosol to extracellular) (MAR06207)
   HCO3- [cytosol] + prostaglandin G2 [extracellular] + S-glutathionyl-ethacrynic acid [cytosol] <=> HCO3- [extracellular] + prostaglandin G2 [cytosol] + S-glutathionyl-ethacrynic acid [extracellular]
   Genes: slco1d1 or slco1e1
   Evidence: PMID 14579113, 11076396

1141. transport of prostaglandin H2 (cytosol to extracellular) (MAR06209)
   HCO3- [cytosol] + prostaglandin H2 [extracellular] + S-glutathionyl-2-4-dinitrobenzene [cytosol] <=> HCO3- [extracellular] + prostaglandin H2 [cytosol] + S-glutathionyl-2-4-dinitrobenzene [extracellular]
   Genes: slco1d1 or slco1e1
   Evidence: PMID 14579113, 11076396

1142. transport of prostaglandin H2 (cytosol to extracellular) (MAR06210)
   HCO3- [cytosol] + prostaglandin H2 [extracellular] + S-glutathionyl-ethacrynic acid [cytosol] <=> HCO3- [extracellular] + prostaglandin H2 [cytosol] + S-glutathionyl-ethacrynic acid [extracellular]
   Genes: slco1d1 or slco1e1
   Evidence: PMID 14579113, 11076396

1143. transport of prostaglandin I2 (cytosol to extracellular) (MAR06212)
   HCO3- [cytosol] + prostaglandin I2 [extracellular] + S-glutathionyl-2-4-dinitrobenzene [cytosol] <=> HCO3- [extracellular] + prostaglandin I2 [cytosol] + S-glutathionyl-2-4-dinitrobenzene [extracellular]
   Genes: slco1d1 or slco1e1
   Evidence: PMID 14579113, 11076396

1144. transport of prostaglandin I2 (cytosol to extracellular) (MAR06213)
   HCO3- [cytosol] + prostaglandin I2 [extracellular] + S-glutathionyl-ethacrynic acid [cytosol] <=> HCO3- [extracellular] + prostaglandin I2 [cytosol] + S-glutathionyl-ethacrynic acid [extracellular]
   Genes: slco1d1 or slco1e1
   Evidence: PMID 14579113, 11076396

1145. Transport of Phosphoenolpyruvate (MAR09112), EC 1.5.1.2
   HCO3- [extracellular] + PEP [cytosol] <=> HCO3- [cytosol] + PEP [extracellular]

1146. transport of taurocholate (cytosol to extracellular) (MAR01878)
   HCO3- [cytosol] + taurocholate [extracellular] => HCO3- [extracellular] + taurocholate [cytosol]
   Genes: slco4a1 or slco1d1 or slco1e1

1147. Folate Transport by OATP (MAR09885)
   folate [extracellular] + HCO3- [cytosol] <=> folate [cytosol] + HCO3- [extracellular]
   Genes: slco1d1 or slco1e1

1148. Folate Transport via Anion Antiport (MAR01047), EC 3.1.3.11
   folate [extracellular] + H2O [cytosol] <=> folate [cytosol] + H2O [extracellular]
   Genes: slc19a1
   Evidence: PMID 11375437, 14770311

1149. transport of folate (cytosol to mitochondria) (MAR05006)
   folate [cytosol] => folate [mitochondria]
   Evidence: PMID 14739191, 14977409, 14998787, 16109384, 16171773, 16750224

1150. transport of folate and hydroxide (cytosol to extracellular) (MAR07684)
   folate [cytosol] + hydroxide [extracellular] <=> folate [extracellular] + hydroxide [cytosol]
   Genes: slc19a1
   Evidence: PMID 9602167

1151. transport of folate (cytosol to extracellular) (MAR05007)
   folate [extracellular] => folate [cytosol]
   Genes: folr
   Evidence: PMID 14739191, 14977409, 14998787, 16109384, 16171773, 16750224

1152. Folate Transport by ABCa11 (MAR09882)
   ATP [cytosol] + folate [cytosol] + H2O [cytosol] => ADP [cytosol] + folate [extracellular] + H+ [cytosol] + Pi [cytosol]
   Genes: abcc2 or abcc1 or abcc5 or abcg2a or abcc4

1153. Transport of Folate (MAR06893)
   folate [extracellular] + H+ [extracellular] => folate [cytosol] + H+ [cytosol]
   Genes: slc46a1
   Evidence: PMID 19762432
   Note: https://doi.org/10.1258/000456306775141713 chapter 17, page 353

1154. Folate Transport by Oats (MAR09884)
   folate [extracellular] + sulfate [cytosol] <=> folate [cytosol] + sulfate [extracellular]
   Genes: slc22a7a or oatx

1155. transport of sulfate (cytosol to extracellular) (MAR01914)
   HCO3- [cytosol] + sulfate [extracellular] => HCO3- [extracellular] + sulfate [cytosol]
   Genes: slc26a1 or slc26a2 or slc26a11
   Evidence: PMID 12759755

1156. Transport of Deoxycholate, Antiport with Bicarbonate (MAR10015)
   3alpha,12alpha-dihydroxy-5beta-cholanate [cytosol] + HCO3- [extracellular] <=> 3alpha,12alpha-dihydroxy-5beta-cholanate [extracellular] + HCO3- [cytosol]
   Evidence: PMID 9334206

1157. Free Diffusion (MAR02225)
   HCO3- [cytosol] <=> HCO3- [mitochondria]
   Evidence: PMID 911815

1158. transport of sulfate (cytosol to extracellular) (MAR04946)
   2 HCO3- [cytosol] + sulfate [extracellular] => 2 HCO3- [extracellular] + sulfate [cytosol]
   Genes: slc26a1 or slc26a2 or slc26a11
   Evidence: PMID 12759755

1159. Transport of Taurodeoxycholate, Antiport with Bicarbonate (MAR10021)
   HCO3- [extracellular] + taurodeoxycholate [cytosol] <=> HCO3- [cytosol] + taurodeoxycholate [extracellular]
   Evidence: PMID 9334206

1160. transport of HCO3- and Na+ (cytosol to extracellular) (MAR05432)
   HCO3- [cytosol] + Na+ [cytosol] => HCO3- [extracellular] + Na+ [extracellular]
   Genes: slc4a7

1161. transport of 5beta-cholestane-3alpha,7alpha,12alpha,2... (cytosol to extracellular) (MAR10156)
   5beta-cholestane-3alpha,7alpha,12alpha,24s,25-pentol [cytosol] + HCO3- [extracellular] <=> 5beta-cholestane-3alpha,7alpha,12alpha,24s,25-pentol [extracellular] + HCO3- [cytosol]
   Evidence: PMID 9334206

1162. transport of HCO3- and Na+ (cytosol to extracellular) (MAR05448)
   HCO3- [cytosol] + 2 Na+ [cytosol] => HCO3- [extracellular] + 2 Na+ [extracellular]
   Genes: slc4a4a or slc4a5a
   Evidence: PMID 14722772

1163. Malonate Transport, Antiport with Bicarbonate (MAR10362)
   HCO3- [extracellular] + malonate [cytosol] <=> HCO3- [cytosol] + malonate [extracellular]
   Evidence: PMID 3627105

1164. transport of thyroxine (cytosol to extracellular) (MAR06096)
   HCO3- [cytosol] + thyroxine [extracellular] => HCO3- [extracellular] + thyroxine [cytosol]
   Genes: slco4a1 or slco1d1 or slco1e1 or slco1c1

1165. 12-Dehydrocholic acid transport via bicarbonate countertransport (MAR12143)
   12-dehydrocholic acid [extracellular] + HCO3- [cytosol] <=> 12-dehydrocholic acid [cytosol] + HCO3- [extracellular]
   Genes: slco1d1 or slco1e1 or slc51a
   Evidence: PMID 25210150, 26579438

1166. 12-Dehydrocholic acid ABC bile acid transporter (MAR12142)
   12-dehydrocholic acid [cytosol] + ATP [cytosol] + H2O [cytosol] => 12-dehydrocholic acid [extracellular] + ADP [cytosol] + H+ [cytosol] + Pi [cytosol]
   Genes: abcc2 or abcb11b or abcc3 or abcc4
   Evidence: PMID 25210150, 26579438, 23506869

1167. 12-Dehydrocholic acid transport via sodium cotransport (MAR12144)
   12-dehydrocholic acid [extracellular] + 2 Na+ [extracellular] => 12-dehydrocholic acid [cytosol] + 2 Na+ [cytosol]
   Genes: slc10a1 or slc10a2
   Evidence: PMID 25210150, 26579438

1168. 3-Dehydrochenodeoxycholic acid transport via bicarbonate countertransport (MAR12148)
   HCO3- [cytosol] + 3-dehydrochenodeoxycholic acid [extracellular] <=> HCO3- [extracellular] + 3-dehydrochenodeoxycholic acid [cytosol]
   Genes: slco1d1 or slco1e1 or slc51a
   Evidence: PMID 25210150, 26579438

1169. 3-Dehydrocholic acid transport via bicarbonate countertransport (MAR12151)
   HCO3- [cytosol] + 3-dehydrocholic acid [extracellular] <=> HCO3- [extracellular] + 3-dehydrocholic acid [cytosol]
   Genes: slco1d1 or slco1e1 or slc51a
   Evidence: PMID 25210150, 26579438

1170. 3-dehydro-deoxycholic acid transport via bicarbonate countertransport (MAR12155)
   HCO3- [cytosol] + 3-dehydro-Deoxycholate [extracellular] <=> HCO3- [extracellular] + 3-dehydro-Deoxycholate [cytosol]
   Genes: slco1d1 or slco1e1 or slc51a
   Evidence: PMID 25210150, 26579438

1171. 3-dehydro-lithocholic acid transport via bicarbonate countertransport (MAR12159)
   HCO3- [cytosol] + 3-dehydro-Lithocholate [extracellular] <=> HCO3- [extracellular] + 3-dehydro-Lithocholate [cytosol]
   Genes: slco1d1 or slco1e1 or slc51a
   Evidence: PMID 25210150, 26579438

1172. 7-Dehydrochenodeoxycholic acid transport via bicarbonate countertransport (MAR12162)
   HCO3- [cytosol] + 7-dehydrochenodeoxycholic acid [extracellular] <=> HCO3- [extracellular] + 7-dehydrochenodeoxycholic acid [cytosol]
   Genes: slco1d1 or slco1e1 or slc51a
   Evidence: PMID 25210150, 26579438

1173. 7-Dehydrocholic acid transport via bicarbonate countertransport (MAR12165)
   HCO3- [cytosol] + 7-dehydrocholic acid [extracellular] <=> HCO3- [extracellular] + 7-dehydrocholic acid [cytosol]
   Genes: slco1d1 or slco1e1 or slc51a
   Evidence: PMID 25210150, 26579438

1174. Cholic acid 3-sulfate transport via bicarbonate countertransport (MAR12172)
   HCO3- [cytosol] + Cholic acid 3-sulfate [extracellular] <=> HCO3- [extracellular] + Cholic acid 3-sulfate [cytosol]
   Genes: slco1d1 or slco1e1
   Evidence: PMID 19131563

1175. Chenodeoxycholic acid 3-sulfate transport via bicarbonate countertransport (MAR12182)
   HCO3- [cytosol] + sulfochenodeoxycholate [extracellular] <=> HCO3- [extracellular] + sulfochenodeoxycholate [cytosol]
   Genes: slco1d1 or slco1e1
   Evidence: PMID 19131563

1176. Coprostanol transport via bicarbonate countertransport (MAR12185)
   HCO3- [cytosol] + Coprostanol [extracellular] <=> HCO3- [extracellular] + Coprostanol [cytosol]
   Genes: slco1d1 or slco1e1
   Evidence: PMID 25210150, 26579438

1177. Deoxycholic acid 3-sulfate transport via bicarbonate countertransport (MAR12196)
   HCO3- [cytosol] + Deoxycholic acid 3-sulfate [extracellular] <=> HCO3- [extracellular] + Deoxycholic acid 3-sulfate [cytosol]
   Genes: slco1d1 or slco1e1
   Evidence: PMID 19131563

1178. Glycocholic acid 3-sulfate transport via bicarbonate countertransport (MAR12235)
   HCO3- [cytosol] + Glycocholic acid 3-sulfate [extracellular] <=> HCO3- [extracellular] + Glycocholic acid 3-sulfate [cytosol]
   Genes: slco1d1 or slco1e1
   Evidence: PMID 19131563

1179. Glycochenodeoxycholic acid 3-sulfate via bicarbonate countertransport (MAR12238)
   HCO3- [cytosol] + Glycochenodeoxycholic acid 3-sulfate [extracellular] <=> HCO3- [extracellular] + Glycochenodeoxycholic acid 3-sulfate [cytosol]
   Genes: slco1d1 or slco1e1
   Evidence: PMID 19131563

1180. Glycodeoxycholic acid 3-sulfate via bicarbonate countertransport (MAR12241)
   HCO3- [cytosol] + Glycodeoxycholic acid 3-sulfate [extracellular] <=> HCO3- [extracellular] + Glycodeoxycholic acid 3-sulfate [cytosol]
   Genes: slco1d1 or slco1e1
   Evidence: PMID 19131563

1181. Glycoursodeoxycholic acid 3-sulfate via bicarbonate countertransport (MAR12244)
   HCO3- [cytosol] + Glycoursodeoxycholic acid 3-sulfate [extracellular] <=> HCO3- [extracellular] + Glycoursodeoxycholic acid 3-sulfate [cytosol]
   Genes: slco1d1 or slco1e1
   Evidence: PMID 19131563

1182. hyocholic acid transport via bicarbonate countertransport (MAR12263)
   HCO3- [cytosol] + hyocholic acid [extracellular] <=> HCO3- [extracellular] + hyocholic acid [cytosol]
   Genes: slco1d1 or slco1e1 or slc51a
   Evidence: PMID 25210150, 26579438

1183. Isochenodeoxycholic acid transport via bicarbonate countertransport (MAR12267)
   HCO3- [cytosol] + isochenodeoxycholic acid [extracellular] <=> HCO3- [extracellular] + isochenodeoxycholic acid [cytosol]
   Genes: slco1d1 or slco1e1 or slc51a
   Evidence: PMID 25210150, 26579438

1184. Isocholic acid transport via bicarbonate countertransport (MAR12270)
   HCO3- [cytosol] + isocholic acid [extracellular] <=> HCO3- [extracellular] + isocholic acid [cytosol]
   Genes: slco1d1 or slco1e1 or slc51a
   Evidence: PMID 25210150, 26579438

1185. Lithocholic acid 3-sulfate transport via bicarbonate countertransport (MAR12281)
   HCO3- [cytosol] + Lithocholic acid 3-sulfate [extracellular] <=> HCO3- [extracellular] + Lithocholic acid 3-sulfate [cytosol]
   Genes: slco1d1 or slco1e1
   Evidence: PMID 19131563

1186. Taurocholic acid 3-sulfate transport via bicarbonate countertransport (MAR12285)
   HCO3- [cytosol] + Taurocholic acid 3-sulfate [extracellular] <=> HCO3- [extracellular] + Taurocholic acid 3-sulfate [cytosol]
   Genes: slco1d1 or slco1e1
   Evidence: PMID 19131563

1187. Taurochenodeoxycholic acid 3-sulfate transport via bicarbonate countertransport (MAR12288)
   HCO3- [cytosol] + Taurochenodeoxycholic acid 3-sulfate [extracellular] <=> HCO3- [extracellular] + Taurochenodeoxycholic acid 3-sulfate [cytosol]
   Genes: slco1d1 or slco1e1
   Evidence: PMID 19131563

1188. Taurodeoxycholic acid 3-sulfate transport via bicarbonate countertransport (MAR12292)
   HCO3- [cytosol] + Taurodeoxycholic acid 3-sulfate [extracellular] <=> HCO3- [extracellular] + Taurodeoxycholic acid 3-sulfate [cytosol]
   Genes: slco1d1 or slco1e1
   Evidence: PMID 19131563

1189. taurohyocholic acid transport via bicarbonate countertransport (MAR12295)
   HCO3- [cytosol] + taurohyocholic acid [extracellular] <=> HCO3- [extracellular] + taurohyocholic acid [cytosol]
   Genes: slco1d1 or slco1e1 or slc51a
   Evidence: PMID 25210150, 26579438

1190. Tauroursodeoxycholic acid 3-sulfate transport via bicarbonate countertransport (MAR12298)
   HCO3- [cytosol] + Tauroursodeoxycholic acid 3-sulfate [extracellular] <=> HCO3- [extracellular] + Tauroursodeoxycholic acid 3-sulfate [cytosol]
   Genes: slco1d1 or slco1e1
   Evidence: PMID 19131563

1191. Ursocholic acid transport via bicarbonate countertransport (MAR12301)
   HCO3- [cytosol] + ursocholic acid [extracellular] <=> HCO3- [extracellular] + ursocholic acid [cytosol]
   Genes: slco1d1 or slco1e1 or slc51a
   Evidence: PMID 25210150, 26579438

1192. Ursodeoxycholic acid 3-sulfate transport via bicarbonate countertransport (MAR12304)
   HCO3- [cytosol] + Ursodeoxycholic acid 3-sulfate [extracellular] <=> HCO3- [extracellular] + Ursodeoxycholic acid 3-sulfate [cytosol]
   Genes: slco1d1 or slco1e1
   Evidence: PMID 19131563

1193. Ursodeoxycholic acid transport via bicarbonate countertransport (MAR12306)
   HCO3- [cytosol] + ursodeoxycholate [extracellular] <=> HCO3- [extracellular] + ursodeoxycholate [cytosol]
   Genes: slco1d1 or slco1e1 or slc51a
   Evidence: PMID 25210150, 26579438

1194. Transport of Bile Acid, Ursodeoxycholate, Active Transport (MAR10453)
   ATP [cytosol] + H2O [cytosol] + ursodeoxycholate [cytosol] => ADP [cytosol] + H+ [cytosol] + Pi [cytosol] + ursodeoxycholate [extracellular]
   Genes: abcc2 or abcb11b or abcc3 or abcc4
   Evidence: PMID 19498215

1195. Ursodeoxycholic acid transport via sodium cotransport (MAR12307)
   2 Na+ [extracellular] + ursodeoxycholate [extracellular] => 2 Na+ [cytosol] + ursodeoxycholate [cytosol]
   Genes: slc10a1 or slc10a2
   Evidence: PMID 25210150, 26579438

1196. Ursodeoxycholic acid 3-sulfate ABC bile acid transporter (MAR12303)
   ATP [cytosol] + H2O [cytosol] + Ursodeoxycholic acid 3-sulfate [cytosol] => ADP [cytosol] + H+ [cytosol] + Pi [cytosol] + Ursodeoxycholic acid 3-sulfate [extracellular]
   Genes: abcc2 or abcc3 or abcg2a or abcc4
   Evidence: PMID 19131563, 25210150

1197. Ursocholic acid ABC bile acid transporter (MAR12300)
   ATP [cytosol] + H2O [cytosol] + ursocholic acid [cytosol] => ADP [cytosol] + H+ [cytosol] + Pi [cytosol] + ursocholic acid [extracellular]
   Genes: abcc2 or abcb11b or abcc3 or abcc4
   Evidence: PMID 25210150, 26579438, 23506869

1198. Ursocholic acid transport via sodium cotransport (MAR12302)
   2 Na+ [extracellular] + ursocholic acid [extracellular] => 2 Na+ [cytosol] + ursocholic acid [cytosol]
   Genes: slc10a1 or slc10a2
   Evidence: PMID 25210150, 26579438

1199. Tauroursodeoxycholic acid 3-sulfate ABC bile acid transporter (MAR12297)
   ATP [cytosol] + H2O [cytosol] + Tauroursodeoxycholic acid 3-sulfate [cytosol] => ADP [cytosol] + H+ [cytosol] + Pi [cytosol] + Tauroursodeoxycholic acid 3-sulfate [extracellular]
   Genes: abcc2 or abcc3 or abcg2a or abcc4
   Evidence: PMID 19131563, 25210150

1200. transport of taurohyocholic acid (cytosol to extracellular) (MAR10101)
   ATP [cytosol] + H2O [cytosol] + taurohyocholic acid [cytosol] => ADP [cytosol] + H+ [cytosol] + Pi [cytosol] + taurohyocholic acid [extracellular]
   Genes: abcc2 or abcb11b or abcc3
   Evidence: PMID 17404808, 19498215

1201. taurohyocholic acid transport via sodium cotransport (MAR12296)
   2 Na+ [extracellular] + taurohyocholic acid [extracellular] => 2 Na+ [cytosol] + taurohyocholic acid [cytosol]
   Genes: slc10a1 or slc10a2
   Evidence: PMID 25210150, 26579438

1202. Taurodeoxycholic acid 3-sulfate ABC bile acid transporter (MAR12291)
   ATP [cytosol] + H2O [cytosol] + Taurodeoxycholic acid 3-sulfate [cytosol] => ADP [cytosol] + H+ [cytosol] + Pi [cytosol] + Taurodeoxycholic acid 3-sulfate [extracellular]
   Genes: abcc2 or abcc3 or abcg2a or abcc4
   Evidence: PMID 19131563, 25210150

1203. Taurochenodeoxycholic acid 3-sulfate ABC bile acid transporter (MAR12287)
   ATP [cytosol] + H2O [cytosol] + Taurochenodeoxycholic acid 3-sulfate [cytosol] => ADP [cytosol] + H+ [cytosol] + Pi [cytosol] + Taurochenodeoxycholic acid 3-sulfate [extracellular]
   Genes: abcc2 or abcc3 or abcg2a or abcc4
   Evidence: PMID 19131563, 25210150

1204. Taurocholic acid 3-sulfate ABC bile acid transporter (MAR12284)
   ATP [cytosol] + H2O [cytosol] + Taurocholic acid 3-sulfate [cytosol] => ADP [cytosol] + H+ [cytosol] + Pi [cytosol] + Taurocholic acid 3-sulfate [extracellular]
   Genes: abcc2 or abcc3 or abcg2a or abcc4
   Evidence: PMID 19131563, 25210150

1205. Lithocholic acid 3-sulfate ABC bile acid transporter (MAR12280)
   ATP [cytosol] + H2O [cytosol] + Lithocholic acid 3-sulfate [cytosol] => ADP [cytosol] + H+ [cytosol] + Pi [cytosol] + Lithocholic acid 3-sulfate [extracellular]
   Genes: abcc2 or abcc3 or abcg2a or abcc4
   Evidence: PMID 19131563, 25210150

1206. Isocholic acid ABC bile acid transporter (MAR12269)
   ATP [cytosol] + H2O [cytosol] + isocholic acid [cytosol] => ADP [cytosol] + H+ [cytosol] + Pi [cytosol] + isocholic acid [extracellular]
   Genes: abcc2 or abcb11b or abcc3 or abcc4
   Evidence: PMID 25210150, 26579438, 23506869

1207. Isocholic acid transport via sodium cotransport (MAR12271)
   2 Na+ [extracellular] + isocholic acid [extracellular] => 2 Na+ [cytosol] + isocholic acid [cytosol]
   Genes: slc10a1 or slc10a2
   Evidence: PMID 25210150, 26579438

1208. Isochenodeoxycholic acid ABC bile acid transporter (MAR12266)
   ATP [cytosol] + H2O [cytosol] + isochenodeoxycholic acid [cytosol] => ADP [cytosol] + H+ [cytosol] + Pi [cytosol] + isochenodeoxycholic acid [extracellular]
   Genes: abcc2 or abcb11b or abcc3 or abcc4
   Evidence: PMID 25210150, 26579438, 23506869

1209. Isochenodeoxycholic acid transport via sodium cotransport (MAR12268)
   2 Na+ [extracellular] + isochenodeoxycholic acid [extracellular] => 2 Na+ [cytosol] + isochenodeoxycholic acid [cytosol]
   Genes: slc10a1 or slc10a2
   Evidence: PMID 25210150, 26579438

1210. transport of hyocholic acid (cytosol to extracellular) (MAR10103)
   ATP [cytosol] + H2O [cytosol] + hyocholic acid [cytosol] => ADP [cytosol] + H+ [cytosol] + Pi [cytosol] + hyocholic acid [extracellular]
   Genes: abcc2 or abcb11b or abcc3
   Evidence: PMID 17404808, 19498215

1211. transport of hyocholic acid (cytosol to extracellular) (MAR10119)
   2 Na+ [extracellular] + hyocholic acid [extracellular] => 2 Na+ [cytosol] + hyocholic acid [cytosol]
   Genes: slc10a1 or slc10a2
   Evidence: PMID 17404808, 19498215

1212. Bile salt transport (hyocholic acid) (MAR12265)
   hyocholic acid [cytosol] <=> hyocholic acid [endoplasmic reticulum]
   Evidence: PMID 15975683

1213. Glycoursodeoxycholic acid 3-sulfate ABC bile acid transporter (MAR12243)
   ATP [cytosol] + H2O [cytosol] + Glycoursodeoxycholic acid 3-sulfate [cytosol] => ADP [cytosol] + H+ [cytosol] + Pi [cytosol] + Glycoursodeoxycholic acid 3-sulfate [extracellular]
   Genes: abcc2 or abcc3 or abcg2a or abcc4
   Evidence: PMID 19131563, 25210150

1214. Glycodeoxycholic acid 3-sulfate ABC bile acid transporter (MAR12240)
   ATP [cytosol] + H2O [cytosol] + Glycodeoxycholic acid 3-sulfate [cytosol] => ADP [cytosol] + H+ [cytosol] + Pi [cytosol] + Glycodeoxycholic acid 3-sulfate [extracellular]
   Genes: abcc2 or abcc3 or abcg2a or abcc4
   Evidence: PMID 19131563, 25210150

1215. Glycochenodeoxycholic acid 3-sulfate ABC bile acid transporter (MAR12237)
   ATP [cytosol] + H2O [cytosol] + Glycochenodeoxycholic acid 3-sulfate [cytosol] => ADP [cytosol] + H+ [cytosol] + Pi [cytosol] + Glycochenodeoxycholic acid 3-sulfate [extracellular]
   Genes: abcc2 or abcc3 or abcg2a or abcc4
   Evidence: PMID 19131563, 25210150

1216. Glycocholic acid 3-sulfate ABC bile acid transporter (MAR12234)
   ATP [cytosol] + H2O [cytosol] + Glycocholic acid 3-sulfate [cytosol] => ADP [cytosol] + H+ [cytosol] + Pi [cytosol] + Glycocholic acid 3-sulfate [extracellular]
   Genes: abcc2 or abcc3 or abcg2a or abcc4
   Evidence: PMID 19131563, 25210150

1217. Deoxycholic acid 3-sulfate ABC bile acid transporter (MAR12195)
   ATP [cytosol] + H2O [cytosol] + Deoxycholic acid 3-sulfate [cytosol] => ADP [cytosol] + H+ [cytosol] + Pi [cytosol] + Deoxycholic acid 3-sulfate [extracellular]
   Genes: abcc2 or abcc3 or abcg2a or abcc4
   Evidence: PMID 19131563, 25210150

1218. Coprostanol ABC bile acid transporter (MAR12184)
   ATP [cytosol] + H2O [cytosol] + Coprostanol [cytosol] => ADP [cytosol] + H+ [cytosol] + Pi [cytosol] + Coprostanol [extracellular]
   Genes: abcc2 or abcc3 or abcc4
   Evidence: PMID 25210150, 26579438, 23506869

1219. Coprostanol transport via sodium cotransport (MAR12186)
   2 Na+ [extracellular] + Coprostanol [extracellular] => 2 Na+ [cytosol] + Coprostanol [cytosol]
   Genes: slc10a1 or slc10a2
   Evidence: PMID 25210150, 26579438

1220. Transport of Bile Acid, Sulfochenodeoxycholate, Active Transport (MAR10454)
   ATP [cytosol] + H2O [cytosol] + sulfochenodeoxycholate [cytosol] => ADP [cytosol] + H+ [cytosol] + Pi [cytosol] + sulfochenodeoxycholate [extracellular]
   Genes: abcc2 or abcc3 or abcg2a or abcc4
   Evidence: PMID 19498215

1221. transport of sulfochenodeoxycholate (cytosol to extracellular) (MAR05439)
   2 Na+ [extracellular] + sulfochenodeoxycholate [extracellular] => 2 Na+ [cytosol] + sulfochenodeoxycholate [cytosol]
   Genes: slc10a1 or slc10a2
   Evidence: PMID 11076396, 11819755, 17404808, 6384004

1222. Cholic acid 3-sulfate ABC bile acid transporter (MAR12171)
   ATP [cytosol] + H2O [cytosol] + Cholic acid 3-sulfate [cytosol] => ADP [cytosol] + H+ [cytosol] + Pi [cytosol] + Cholic acid 3-sulfate [extracellular]
   Genes: abcc2 or abcc3 or abcg2a or abcc4
   Evidence: PMID 19131563, 25210150

1223. 7-Dehydrocholic acid ABC bile acid transporter (MAR12164)
   ATP [cytosol] + H2O [cytosol] + 7-dehydrocholic acid [cytosol] => ADP [cytosol] + H+ [cytosol] + Pi [cytosol] + 7-dehydrocholic acid [extracellular]
   Genes: abcc2 or abcb11b or abcc3 or abcc4
   Evidence: PMID 25210150, 26579438, 23506869

1224. 7-Dehydrocholic acid transport via sodium cotransport (MAR12166)
   2 Na+ [extracellular] + 7-dehydrocholic acid [extracellular] => 2 Na+ [cytosol] + 7-dehydrocholic acid [cytosol]
   Genes: slc10a1 or slc10a2
   Evidence: PMID 25210150, 26579438

1225. 7-Dehydrochenodeoxycholic acid ABC bile acid transporter (MAR12161)
   ATP [cytosol] + H2O [cytosol] + 7-dehydrochenodeoxycholic acid [cytosol] => ADP [cytosol] + H+ [cytosol] + Pi [cytosol] + 7-dehydrochenodeoxycholic acid [extracellular]
   Genes: abcc2 or abcb11b or abcc3 or abcc4
   Evidence: PMID 25210150, 26579438, 23506869

1226. 7-Dehydrochenodeoxycholic acid transport via sodium cotransport (MAR12163)
   2 Na+ [extracellular] + 7-dehydrochenodeoxycholic acid [extracellular] => 2 Na+ [cytosol] + 7-dehydrochenodeoxycholic acid [cytosol]
   Genes: slc10a1 or slc10a2
   Evidence: PMID 25210150, 26579438

1227. 3-dehydro-lithocholic acid ABC bile acid transporter (MAR12157)
   ATP [cytosol] + H2O [cytosol] + 3-dehydro-Lithocholate [cytosol] => ADP [cytosol] + H+ [cytosol] + Pi [cytosol] + 3-dehydro-Lithocholate [extracellular]
   Genes: abcc2 or abcb11b or abcc3
   Evidence: PMID 25210150, 26579438

1228. 3-dehydro-lithocholic acid transport via sodium cotransport (MAR12160)
   2 Na+ [extracellular] + 3-dehydro-Lithocholate [extracellular] => 2 Na+ [cytosol] + 3-dehydro-Lithocholate [cytosol]
   Genes: slc10a1 or slc10a2
   Evidence: PMID 25210150, 26579438

1229. 3-dehydro-deoxycholic acid ABC bile acid transporter (MAR12153)
   ATP [cytosol] + H2O [cytosol] + 3-dehydro-Deoxycholate [cytosol] => ADP [cytosol] + H+ [cytosol] + Pi [cytosol] + 3-dehydro-Deoxycholate [extracellular]
   Genes: abcc2 or abcb11b or abcc3
   Evidence: PMID 25210150, 26579438

1230. 3-dehydro-deoxycholic acid transport via sodium cotransport (MAR12156)
   2 Na+ [extracellular] + 3-dehydro-Deoxycholate [extracellular] => 2 Na+ [cytosol] + 3-dehydro-Deoxycholate [cytosol]
   Genes: slc10a1 or slc10a2
   Evidence: PMID 25210150, 26579438

1231. 3-Dehydrocholic acid ABC bile acid transporter (MAR12150)
   ATP [cytosol] + H2O [cytosol] + 3-dehydrocholic acid [cytosol] => ADP [cytosol] + H+ [cytosol] + Pi [cytosol] + 3-dehydrocholic acid [extracellular]
   Genes: abcc2 or abcb11b or abcc3 or abcc4
   Evidence: PMID 25210150, 26579438, 23506869

1232. 3-Dehydrocholic acid transport via sodium cotransport (MAR12152)
   2 Na+ [extracellular] + 3-dehydrocholic acid [extracellular] => 2 Na+ [cytosol] + 3-dehydrocholic acid [cytosol]
   Genes: slc10a1 or slc10a2
   Evidence: PMID 25210150, 26579438

1233. 3-Dehydrochenodeoxycholic acid ABC bile acid transporter (MAR12147)
   ATP [cytosol] + H2O [cytosol] + 3-dehydrochenodeoxycholic acid [cytosol] => ADP [cytosol] + H+ [cytosol] + Pi [cytosol] + 3-dehydrochenodeoxycholic acid [extracellular]
   Genes: abcc2 or abcb11b or abcc3 or abcc4
   Evidence: PMID 25210150, 26579438, 23506869

1234. 3-Dehydrochenodeoxycholic acid transport via sodium cotransport (MAR12149)
   2 Na+ [extracellular] + 3-dehydrochenodeoxycholic acid [extracellular] => 2 Na+ [cytosol] + 3-dehydrochenodeoxycholic acid [cytosol]
   Genes: slc10a1 or slc10a2
   Evidence: PMID 25210150, 26579438

1235. transport of thyroxine (cytosol to extracellular) (MAR06055)
   thyroxine [cytosol] <=> thyroxine [extracellular]
   Genes: slco4a1 or slco1d1 or slco1e1 or slco1c1 or slc16a2 or slco3a1a
   Evidence: PMID 12883891, 12856180, 11023036, 1554704, 18021224, 4553030, 793184, 8725559, 8781017, 12739169

1236. transport of triiodothyronine (cytosol to extracellular) (MAR06098)
   HCO3- [cytosol] + triiodothyronine [extracellular] => HCO3- [extracellular] + triiodothyronine [cytosol]
   Genes: slco4a1 or slco1d1 or slco1e1 or slco1c1

1237. transport of triiodothyronine (cytosol to extracellular) (MAR06056)
   triiodothyronine [cytosol] <=> triiodothyronine [extracellular]
   Genes: slc16a2
   Evidence: PMID 12883891, 12856180, 11023036, 1554704, 18021224, 4553030, 793184, 8725559, 8781017, 12739169

1238. transport of triiodothyronine (cytosol to endoplasmic reticulum) (MAR06797)
   triiodothyronine [cytosol] <=> triiodothyronine [endoplasmic reticulum]

1239. transport of prostaglandin E2 (cytosol to extracellular) (MAR06101)
   HCO3- [cytosol] + prostaglandin E2 [extracellular] => HCO3- [extracellular] + prostaglandin E2 [cytosol]
   Genes: slco4a1 or slco2a1 or slco3a1a

1240. transport of prostaglandin E2 (cytosol to extracellular) (MAR08935)
   ATP [cytosol] + H2O [cytosol] + prostaglandin E2 [cytosol] => ADP [cytosol] + H+ [cytosol] + Pi [cytosol] + prostaglandin E2 [extracellular]
   Genes: abcc4

1241. transport of prostaglandin E2 (cytosol to extracellular) (MAR06246)
   prostaglandin E2 [extracellular] => prostaglandin E2 [cytosol]
   Genes: slc22a2 or slc22a3 or slco2a1 or slco3a1a
   Evidence: PMID 12883891, 12856180, 11023036, 1554704, 18021224, 4553030, 793184, 8725559, 8781017, 12739169

1242. Transport of Prostaglandin E2, Endoplasmatic Reticulum (MAR11366), EC 6.2.1.2
   prostaglandin E2 [endoplasmic reticulum] <=> prostaglandin E2 [cytosol]

1243. Transport of Prostaglandin E2, Mitochondrial (MAR11367)
   prostaglandin E2 [mitochondria] <=> prostaglandin E2 [cytosol]

1244. transport of chloride (cytosol to extracellular) (MAR06532)
   2 chloride [extracellular] + HCO3- [cytosol] => 2 chloride [cytosol] + HCO3- [extracellular]
   Genes: slc4a8 or slc4a10a or slc26a6l2 [si:ch211-117c9.2] or slc26a6.1 [slc26a6]

1245. transport of chloride (cytosol to extracellular) (MAR06534)
   chloride [extracellular] + 2 HCO3- [cytosol] => chloride [cytosol] + 2 HCO3- [extracellular]
   Genes: slc26a2

1246. transport of estradiol-17beta 3-glucuronide (cytosol to extracellular) (MAR07651)
   estradiol-17beta 3-glucuronide [extracellular] + HCO3- [cytosol] => estradiol-17beta 3-glucuronide [cytosol] + HCO3- [extracellular]
   Genes: slco4a1 or slco1d1 or slco1e1 or slco1c1

1247. transport of estradiol-17beta 3-glucuronide (cytosol to endoplasmic reticulum) (MAR07649)
   estradiol-17beta 3-glucuronide [cytosol] <=> estradiol-17beta 3-glucuronide [endoplasmic reticulum]
   Genes: slco4a1 or slco1d1 or slco1e1 or slco1c1

1248. transport of estradiol-17beta 3-glucuronide (cytosol to extracellular) (MAR07650)
   ATP [cytosol] + estradiol-17beta 3-glucuronide [cytosol] + H2O [cytosol] => ADP [cytosol] + estradiol-17beta 3-glucuronide [extracellular] + H+ [cytosol] + Pi [cytosol]
   Genes: abcc4

1249. 17Beta-Estradiol 3-Glucosiduronic Acid Transport by ABCa8 (MAR09879)
   ATP [cytosol] + estradiol-17beta 3-glucuronide [extracellular] + H2O [cytosol] => ADP [cytosol] + estradiol-17beta 3-glucuronide [cytosol] + H+ [cytosol] + Pi [cytosol]
   Genes: abca5

1250. transport of oxalate (cytosol to extracellular) (MAR07902)
   2 HCO3- [cytosol] + oxalate [extracellular] => 2 HCO3- [extracellular] + oxalate [cytosol]
   Genes: slc26a3.1 or slc26a3.2 or slc26a1 or slc26a2

1251. Mitochondrial Carrier (Mc) Tcdb:2.A.29.7.2 (MAR02406)
   citrate [mitochondria] + oxalate [cytosol] <=> citrate [cytosol] + oxalate [mitochondria]
   Genes: slc25a1b
   Evidence: PMID 14598172, 16919238, 17173541, 18406340, 8132483

1252. Citrate Transport, Mitochondrial (MAR00125), EC 4.2.1.56
   citrate [cytosol] + malate [mitochondria] <=> citrate [mitochondria] + malate [cytosol]
   Genes: slc25a1b
   Evidence: PMID 14598172

1253. Mitochondrial Carrier (Mc) Tcdb:2.A.29.7.2 (MAR02220)
   citrate [cytosol] + succinate [mitochondria] <=> citrate [mitochondria] + succinate [cytosol]
   Genes: slc25a1b
   Evidence: PMID 14598172, 16919238, 17173541, 18406340, 8132483

1254. transport of citrate (cytosol to mitochondria) (MAR04957)
   citrate [mitochondria] => citrate [cytosol]

1255. transport of citrate and PEP (cytosol to mitochondria) (MAR04971)
   citrate [mitochondria] + PEP [cytosol] <=> citrate [cytosol] + PEP [mitochondria]
   Genes: slc25a1b
   Evidence: PMID 14598172

1256. transport of citrate and isocitrate (cytosol to mitochondria) (MAR04972)
   citrate [cytosol] + isocitrate [mitochondria] <=> citrate [mitochondria] + isocitrate [cytosol]
   Genes: slc25a1b
   Evidence: PMID 14598172